Organism: Beta vulgaris
Source: MapMan bin assignment (PLAZA 5.0)

Genes assigned to this bin (1):
- EL10As8g23880

MapMan bin: Amino acid metabolism > degradation > lysine > D-2-hydroxyglutarate dehydrogenase
Identifier: 4.2.4.4
Parent bin: Amino acid metabolism > degradation > lysine
